Organism: Parasphingorhabdus marina DSM 22363. Proteins placed by automatic annotation (unreviewed entries).

Sub-pathway: L-isoleucine from 2-oxobutanoate
Step 1 of 4: acetolactate synthase (EC 2.2.1.6). Genes: SAMN02745824_2363 (A0A1N6FEL5), SAMN02745824_2362 (A0A1N6FER9)
  2 pyruvate + H(+) = (2S)-2-acetolactate + CO2 [RHEA:25249]
Step 2 of 4: ketol-acid reductoisomerase (NADP(+)) (EC 1.1.1.86); ketol-acid reductoisomerase [NAD(P)(+)] (EC 1.1.1.383). Genes: ilvC (SAMN02745824_2360, A0A1N6FEK2)
  (2R)-2,3-dihydroxy-3-methylbutanoate + NADP(+) = (2S)-2-acetolactate + NADPH + H(+) [RHEA:22068]
  (2R,3R)-2,3-dihydroxy-3-methylpentanoate + NADP(+) = (S)-2-ethyl-2-hydroxy-3-oxobutanoate + NADPH + H(+) [RHEA:13493]
Step 3 of 4: dihydroxy-acid dehydratase (EC 4.2.1.9). Genes: ilvD (SAMN02745824_2442, A0A1N6FLC6)
  (2R)-2,3-dihydroxy-3-methylbutanoate = 3-methyl-2-oxobutanoate + H2O [RHEA:24809]
  (2R,3R)-2,3-dihydroxy-3-methylpentanoate = (S)-3-methyl-2-oxopentanoate + H2O [RHEA:27694]
Step 4 of 4: branched-chain-amino-acid transaminase (EC 2.6.1.42). Genes: SAMN02745824_1563 (A0A1N6D573)
  L-leucine + 2-oxoglutarate = 4-methyl-2-oxopentanoate + L-glutamate [RHEA:18321]
  L-valine + 2-oxoglutarate = 3-methyl-2-oxobutanoate + L-glutamate [RHEA:24813]
  L-isoleucine + 2-oxoglutarate = (S)-3-methyl-2-oxopentanoate + L-glutamate [RHEA:24801]

Pathway: L-isoleucine biosynthesis (amino-acid biosynthesis) in Parasphingorhabdus marina DSM 22363.
